# Protein translocation > nucleus > nucleocytoplasmic transport > nuclear pore complex (NPC) > outer ring > scaffold nucleoporin (ELYS)

Organism: Selaginella moellendorffii
Source: MapMan bin assignment (PLAZA 5.0)

Genes assigned to this bin (1):
- SMO356G0217

Identifier: 23.5.1.1.1.10
Parent bin: Protein translocation > nucleus > nucleocytoplasmic transport > nuclear pore complex (NPC) > outer ring
